Base excision repair - Ornithinimicrobium cryptoxanthini
KEGG pathway ocp03410
Organism: Ornithinimicrobium cryptoxanthini (Prokaryotes > Bacteria > Actinomycetota > Ornithinimicrobium)
The steps and any description are KEGG's general ones. This genome's genes are matched to them by orthology.
Class: Genetic Information Processing > Replication and repair

Genes
* nth (NF557_01720): endonuclease III [K10773; EC 3.2.2.-, 4.2.99.18]
* NF557_02960: uracil-DNA glycosylase [K03648; EC 3.2.2.27]
* NF557_02045: A/G-specific adenine glycosylase [K03575; EC 3.2.2.31]
* NF557_10165: DNA-3-methyladenine glycosylase [K03652; EC 3.2.2.21]
* NF557_00415: zf-TFIIB domain-containing protein [K10563; EC 3.2.2.23, 4.2.99.18]
* mutM (NF557_11275): bifunctional DNA-formamidopyrimidine glycosylase/DNA-(apurinic or apyrimidinic site) lyase [K10563; EC 3.2.2.23, 4.2.99.18]
* NF557_12220: Fpg/Nei family DNA glycosylase [K05522; EC 3.2.2.-, 4.2.99.18]
* NF557_12380: Fpg/Nei family DNA glycosylase [K05522; EC 3.2.2.-, 4.2.99.18]
* NF557_14605: 3-methyladenine DNA glycosylase 2 [K01247; EC 3.2.2.21]
* NF557_10785: DNA-3-methyladenine glycosylase I [K01246; EC 3.2.2.20]
* NF557_14350: uracil-DNA glycosylase [K21929; EC 3.2.2.27]
* NF557_15700: exodeoxyribonuclease III [K01142; EC 3.1.11.2]
* NF557_15860: hypothetical protein [K01142; EC 3.1.11.2]
* NF557_00815: deoxyribonuclease IV [K01151; EC 3.1.21.2]
* NF557_07300: deoxyribonuclease IV [K01151; EC 3.1.21.2]
* polA (NF557_09755): DNA polymerase I [K02335; EC 2.7.7.7]
* ligA (NF557_13345): NAD-dependent DNA ligase LigA [K01972; EC 6.5.1.2]
